UMP biosynthesis via salvage pathway in Anaerotruncus colihominis

Class: Pyrimidine metabolism. Proteins placed by automatic annotation (unreviewed entries).

Sub-pathway: UMP from uracil
Step 1 of 1: uracil phosphoribosyltransferase (EC 2.4.2.9). Genes: upp (B5F11_15725, A0A174SF21), upp (D0435_07045, A0A845QKW6)
  UMP + diphosphate = 5-phospho-alpha-D-ribose 1-diphosphate + uracil [RHEA:13017]

Sub-pathway: UMP from uridine
Step 1 of 1: uridine/cytidine kinase (EC 2.7.1.48). Genes: udk (D0435_12550, A0A845QKU0)
  cytidine + ATP = CMP + ADP + H(+) [RHEA:24674]
  uridine + ATP = UMP + ADP + H(+) [RHEA:16825]
